Organism: Populus trichocarpa
Source: PlantRegMap
Method: promoter motif matches that lie in conserved elements or pass the FunTFBS conservation filter

Targets with a functional binding site (FunTFBS) (3):
Potri.011G044600, Potri.015G136900, Potri.017G058400

Targets with a motif in a conserved element (26):
Potri.001G053900, Potri.001G254300, Potri.001G465200, Potri.002G152000, Potri.003G012700, Potri.003G033100, Potri.004G093700, Potri.005G175000, Potri.005G248000, Potri.006G116600, Potri.007G015600, Potri.007G115100, Potri.007G142000, Potri.008G195700, Potri.009G143900, Potri.010G088400, Potri.010G238000, Potri.011G122100, Potri.012G015100, Potri.012G015300, Potri.012G141400, Potri.013G138500, Potri.013G140800, Potri.017G042400, Potri.019G024200,
Potri.019G052300

Regulon: Potri.006G132400 targets
